S-adenosyl-L-methionine biosynthesis in Streptomyces tsukubensis

Class: Amino-acid biosynthesis. Proteins placed by automatic annotation (unreviewed entries).

Sub-pathway: S-adenosyl-L-methionine from L-methionine
Step 1 of 1: methionine adenosyltransferase (EC 2.5.1.6). Genes: metK (B1H18_03275, A0A1V4ADK6)
  L-methionine + ATP + H2O = S-adenosyl-L-methionine + phosphate + diphosphate [RHEA:21080]
